Organism: Chelatococcus asaccharovorans. Proteins placed by automatic annotation (unreviewed entries).

Sub-pathway: isocitrate from oxaloacetate
Step 1 of 2: citrate synthase (unknown stereospecificity) (EC 2.3.3.16); citrate (Si)-synthase (EC 2.3.3.1). Genes: C7450_111132 (A0A2V3U033), C7450_103299 (A0A2V3UC33)
  oxaloacetate + acetyl-CoA + H2O = citrate + CoA + H(+) [RHEA:16845]
Step 2 of 2: aconitate hydratase (EC 4.2.1.3); 2-methylisocitrate dehydratase (EC 4.2.1.99). Genes: C7450_105122 (A0A2V3U8Y0)
  citrate = D-threo-isocitrate [RHEA:10336]
  (2S,3R)-3-hydroxybutane-1,2,3-tricarboxylate = 2-methyl-cis-aconitate + H2O [RHEA:17941]

Sub-pathway: succinate from succinyl-CoA (ligase route)
Step 1 of 1: succinate--CoA ligase (ADP-forming) (EC 6.2.1.5); succinate--CoA ligase (GDP-forming) (EC 6.2.1.4). Genes: sucD (C7450_105388, A0A2V3U861)
  succinate + ATP + CoA = succinyl-CoA + ADP + phosphate [RHEA:17661]
  GTP + succinate + CoA = succinyl-CoA + GDP + phosphate [RHEA:22120]
Step 1 of 1: succinate--CoA ligase (ADP-forming) (EC 6.2.1.5); succinate--CoA ligase (GDP-forming) (EC 6.2.1.4); malate--CoA ligase (EC 6.2.1.9). Genes: sucC (C7450_105389, A0A2V3U8K4)
  succinate + ATP + CoA = succinyl-CoA + ADP + phosphate [RHEA:17661]
  GTP + succinate + CoA = succinyl-CoA + GDP + phosphate [RHEA:22120]
  (S)-malate + ATP + CoA = (S)-malyl-CoA + ADP + phosphate [RHEA:26193]

Sub-pathway: fumarate from succinate (eukaryal route)
Step 1 of 1: succinate dehydrogenase (EC 1.3.5.1). Genes: C7450_101733 (A0A2V3UHX8), C7450_101732 (A0A2V3UI46)
  a quinone + succinate = fumarate + a quinol [RHEA:40523]

Sub-pathway: (S)-malate from fumarate
Step 1 of 1: fumarate hydratase (EC 4.2.1.2). Genes: fumC (C7450_109253, A0A2V3U1E2)
  (S)-malate = fumarate + H2O [RHEA:12460]

Not placed at a step:
Other members. Genes: C7450_111131 (A0A2V3TXT0), C7450_101731 (A0A2V3UJL8)

Pathway: tricarboxylic acid cycle (carbohydrate metabolism) in Chelatococcus asaccharovorans.
